Starch and sucrose metabolism in Paraburkholderia fungorum
Subsystem of Paraburkholderia_fungorum_MAG_02_testmultiplegenomes (TheMEMOLab/SalmonMicrobialGenomeAtlas_SMGA), a genome-scale metabolic model of Paraburkholderia fungorum. It holds 14 reactions and 9 genes.

- cellobiose + H2O => 2 D-glucose in the cytosol. 1,4-beta-D-Glucan glucohydrolase (EC 3.2.1.21, 3.2.1.74), encoded by Paraburkholderia_fungorum_MAG_02__testmultiplegenomes.RAST.CDS.4648.
- Maltose + phosphate <=> beta D-Glucose 1-phosphate + D-glucose in the cytosol. Maltose phosphorylase, encoded by Paraburkholderia_fungorum_MAG_02__testmultiplegenomes.RAST.CDS.2357.
- D-Glucose 6-phosphate + UDPglucose => H+ + alpha,alpha-Trehalose 6-phosphate + UDP in the cytosol. alpha,alpha-trehalose-phosphate synthase (UDP-forming) (EC 2.4.1.15), encoded by Paraburkholderia_fungorum_MAG_02__testmultiplegenomes.RAST.CDS.2763 or Paraburkholderia_fungorum_MAG_02__testmultiplegenomes.RAST.CDS.3108.
- H2O + alpha,alpha-Trehalose 6-phosphate => phosphate + Trehalose in the cytosol. trehalose-phosphatase (EC 3.1.3.12), encoded by Paraburkholderia_fungorum_MAG_02__testmultiplegenomes.RAST.CDS.3109.
- Trehalose <=> Maltose in the cytosol. maltose trehalose isomerase (EC 5.4.99.16), encoded by Paraburkholderia_fungorum_MAG_02__testmultiplegenomes.RAST.CDS.6746.
- Maltose + maltotriose => D-glucose + Maltotetraose in the cytosol. Amylomaltase (maltotriose) (EC 2.4.1.25), encoded by Paraburkholderia_fungorum_MAG_02__testmultiplegenomes.RAST.CDS.6750.
- Maltose + Maltotetraose => D-glucose + maltopentaose in the cytosol. Amylomaltase (maltotetraose) (EC 2.4.1.25), encoded by Paraburkholderia_fungorum_MAG_02__testmultiplegenomes.RAST.CDS.6750.
- Maltose + maltopentaose => D-glucose + Maltohexaose in the cytosol. Amylomaltase (maltopentaose) (EC 2.4.1.25), encoded by Paraburkholderia_fungorum_MAG_02__testmultiplegenomes.RAST.CDS.6750.
- Maltose + Maltohexaose => D-glucose + maltoheptaose in the cytosol. Amylomaltase (maltohexaose) (EC 2.4.1.25), encoded by Paraburkholderia_fungorum_MAG_02__testmultiplegenomes.RAST.CDS.6750.
- Maltohexaose + phosphate <=> D-Glucose 1-phosphate + maltopentaose in the cytosol. Maltodextrin phosphorylase (maltohexaose) (EC 2.4.1.1), encoded by Paraburkholderia_fungorum_MAG_02__testmultiplegenomes.RAST.CDS.2357.
- maltopentaose + phosphate <=> D-Glucose 1-phosphate + Maltotetraose in the cytosol. Maltodextrin phosphorylase (maltopentaose) (EC 2.4.1.1), encoded by Paraburkholderia_fungorum_MAG_02__testmultiplegenomes.RAST.CDS.2357.
- Maltotetraose + phosphate => D-Glucose 1-phosphate + maltotriose in the cytosol. maltodextrin phosphorylase, encoded by Paraburkholderia_fungorum_MAG_02__testmultiplegenomes.RAST.CDS.2357.
- H2O + Maltose => 2 D-glucose in the cytosol. Alpha-Glucosidase (EC 3.2.1.20), encoded by Paraburkholderia_fungorum_MAG_02__testmultiplegenomes.RAST.CDS.8016.
- Acetyl-CoA + Maltose <=> Acetyl-maltose + CoA in the cytosol. maltose O-acetyltransferase (EC 2.3.1.79), encoded by Paraburkholderia_fungorum_MAG_02__testmultiplegenomes.RAST.CDS.129.

Genes: Paraburkholderia_fungorum_MAG_02__testmultiplegenomes.RAST.CDS.6750, Paraburkholderia_fungorum_MAG_02__testmultiplegenomes.RAST.CDS.4648, Paraburkholderia_fungorum_MAG_02__testmultiplegenomes.RAST.CDS.8016, Paraburkholderia_fungorum_MAG_02__testmultiplegenomes.RAST.CDS.129, Paraburkholderia_fungorum_MAG_02__testmultiplegenomes.RAST.CDS.2357, Paraburkholderia_fungorum_MAG_02__testmultiplegenomes.RAST.CDS.6746, Paraburkholderia_fungorum_MAG_02__testmultiplegenomes.RAST.CDS.3109, Paraburkholderia_fungorum_MAG_02__testmultiplegenomes.RAST.CDS.2763, Paraburkholderia_fungorum_MAG_02__testmultiplegenomes.RAST.CDS.3108